MapMan bin: Cytoskeleton organisation > microfilament network > myosin microfilament-based motor protein activities > myosin adaptor protein (MadA)
Species: Vaccinium macrocarpon
Database: MapMan bin assignment (PLAZA 5.0)
Identifier: 20.2.4.4
Parent bin: Cytoskeleton organisation > microfilament network > myosin microfilament-based motor protein activities

Genes assigned to this bin (4):
vmacro14654, vmacro14922, vmacro20396, vmacro02570
